Oxidative Phosphorylation in Candidatus Kinetoplastibacterium blastocrithidii ex Strigomonas culicis
Subsystem of EMBL GEMs Candidatus Kinetoplastibacterium blastocrithidii ex Strigomonas culicis, a genome-scale metabolic model of Candidatus Kinetoplastibacterium blastocrithidii ex Strigomonas culicis. It holds 7 reactions and 5 genes.
The model file names no subsystems; reactions are grouped by the subsystem or pathway that their identifiers have in BiGG, VMH, KEGG or MetaCyc, so a group may be only a fragment of its pathway.

1. Cytochrome oxidase bd (ubiquinol-8: 2 protons)
   2 H+ [cytosol] + 0.5 O2 [cytosol] + Ubiquinol-8 [cytosol] -> H2O [cytosol] + Ubiquinone-8 [cytosol] + 2 H+ [extracellular space]
   Genes: WP_015237624.1 and WP_015390092.1

2. Cytochrome oxidase bd (menaquinol-8: 2 protons) (periplasm)
   2 H+ [cytosol] + Menaquinol 8 [cytosol] + 0.5 O2 [cytosol] -> H2O [cytosol] + Menaquinone 8 [cytosol] + 2 H+ [periplasm]
   Genes: WP_015237624.1 and WP_015390092.1

3. Cytochrome oxidase bd (ubiquinol-8: 2 protons) (periplasm)
   2 H+ [cytosol] + 0.5 O2 [cytosol] + Ubiquinol-8 [cytosol] -> H2O [cytosol] + Ubiquinone-8 [cytosol] + 2 H+ [periplasm]
   Genes: WP_015237624.1 and WP_015390092.1

4. Fumarate reductase
   Fumarate + Ubiquinol-8 -> Ubiquinone-8 + Succinate  (cytosol)

5. NADH dehydrogenase (demethylmenaquinone-8 & 3 protons) (periplasm), EC 1.6.5.3
   2-Demethylmenaquinone 8 [cytosol] + 4 H+ [cytosol] + NADH [cytosol] -> 2-Demethylmenaquinol 8 [cytosol] + NAD+ [cytosol] + 3 H+ [periplasm]

6. QRr
   H+ + NADPH + Ubiquinone -> NADP+ + Ubiquinol  (cytosol)
   Genes: WP_015238181.1

7. Thioredoxin reductase (NADPH), EC 1.8.1.9
   H+ + NADPH + Oxidized thioredoxin -> NADP+ + Reduced thioredoxin  (cytosol)
   Genes: WP_015238192.1 or WP_015389995.1 or (WP_015238192.1 and WP_015389995.1)

Genes: WP_015237624.1, WP_015390092.1, WP_015238181.1, WP_015238192.1, WP_015389995.1